Cellular respiration > glycolysis > cytosolic glycolysis > glyceraldehyde 3-phosphate dehydrogenase activities
Oryza alta, MapMan bin assignment (PLAZA 5.0)

Identifier: 2.1.1.4
Parent bin: Cellular respiration > glycolysis > cytosolic glycolysis
Child terms with annotated genes: Cellular respiration > glycolysis > cytosolic glycolysis > glyceraldehyde 3-phosphate dehydrogenase activities > NAD-dependent glyceraldehyde 3-phosphate dehydrogenase (4); Cellular respiration > glycolysis > cytosolic glycolysis > glyceraldehyde 3-phosphate dehydrogenase activities > NADP-dependent glyceraldehyde 3-phosphate dehydrogenase (2)

Cellular respiration > glycolysis > cytosolic glycolysis > glyceraldehyde 3-phosphate dehydrogenase activities > NAD-dependent glyceraldehyde 3-phosphate dehydrogenase (4):
GWHGAZTO019376, GWHGAZTO030176, GWHGAZTO046542, GWHGAZTO079859

Cellular respiration > glycolysis > cytosolic glycolysis > glyceraldehyde 3-phosphate dehydrogenase activities > NADP-dependent glyceraldehyde 3-phosphate dehydrogenase (2):
GWHGAZTO048705, GWHGAZTO095299
